# Pentose phosphate pathway - Peribacillus simplex
KEGG pathway bsj00030
Organism: Peribacillus simplex (Prokaryotes > Bacteria > Bacilli > Peribacillus)
Genes are placed on KEGG's reference pathway by orthology. The organism may not use every step.
Class: Metabolism > Carbohydrate metabolism

## Pentose phosphate pathway (Pentose phosphate cycle) (module M00004, complete in this genome)
1) beta-D-Glucose 6-phosphate => D-Glucono-1,5-lactone 6-phosphate. beta-D-Glucose 6-phosphate + NADP+ <=> D-Glucono-1,5-lactone 6-phosphate + NADPH + H+ (R02736, EC 1.1.1.363, 1.1.1.49). Catalysed by glucose-6-phosphate 1-dehydrogenase: UP17_15910. Alternatively: beta-D-Glucose 6-phosphate + NAD+ <=> D-Glucono-1,5-lactone 6-phosphate + NADH + H+ (R10907, EC 1.1.1.363). Catalysed by glucose-6-phosphate 1-dehydrogenase: UP17_15910.
2) D-Glucono-1,5-lactone 6-phosphate => 6-Phospho-D-gluconate. D-Glucono-1,5-lactone 6-phosphate + H2O <=> 6-Phospho-D-gluconate (R02035, EC 3.1.1.31). Catalysed by 6-phosphogluconolactonase: UP17_13130.
3) 6-Phospho-D-gluconate => D-Ribulose 5-phosphate. 6-Phospho-D-gluconate + NADP+ <=> D-Ribulose 5-phosphate + CO2 + NADPH + H+ (R01528, EC 1.1.1.44). Catalysed by 6-phosphogluconate dehydrogenase: UP17_01610, UP17_15920. Alternatively: 6-Phospho-D-gluconate + NAD+ <=> D-Ribulose 5-phosphate + CO2 + NADH + H+ (R10221, EC 1.1.1.343). Catalysed by 6-phosphogluconate dehydrogenase: UP17_01610, UP17_15920.
4) D-Ribulose 5-phosphate <=> D-Xylulose 5-phosphate (R01529, EC 5.1.3.1). Catalysed by ribulose-phosphate 3-epimerase: UP17_07545.
5) From the product of step 3: D-Ribulose 5-phosphate <=> D-Ribose 5-phosphate. D-Ribose 5-phosphate <=> D-Ribulose 5-phosphate (R01056, EC 5.3.1.6). Catalysed by ribose 5-phosphate isomerase B: UP17_24210.
6) D-Ribose 5-phosphate + D-Xylulose 5-phosphate <=> Sedoheptulose 7-phosphate + D-Glyceraldehyde 3-phosphate. Sedoheptulose 7-phosphate + D-Glyceraldehyde 3-phosphate <=> D-Ribose 5-phosphate + D-Xylulose 5-phosphate (R01641, EC 2.2.1.1). Catalysed by transketolase: UP17_09310.
7) Sedoheptulose 7-phosphate + D-Glyceraldehyde 3-phosphate <=> D-Erythrose 4-phosphate + D-Fructose 6-phosphate (R08575, EC 2.2.1.2). Catalysed by transaldolase: UP17_24280.
8) D-Erythrose 4-phosphate + D-Xylulose 5-phosphate <=> D-Fructose 6-phosphate + D-Glyceraldehyde 3-phosphate. D-Fructose 6-phosphate + D-Glyceraldehyde 3-phosphate <=> D-Erythrose 4-phosphate + D-Xylulose 5-phosphate (R01067, EC 2.2.1.1). Catalysed by transketolase: UP17_09310.
9) D-Fructose 6-phosphate <=> alpha-D-Glucose 6-phosphate. alpha-D-Glucose 6-phosphate <=> D-Fructose 6-phosphate (R13199, EC 5.3.1.9). Catalysed by glucose-6-phosphate isomerase: UP17_22775.
10) alpha-D-Glucose 6-phosphate <=> beta-D-Glucose 6-phosphate (R02739, EC 5.3.1.9). Catalysed by glucose-6-phosphate isomerase: UP17_22775.

## Formaldehyde assimilation, ribulose monophosphate pathway (module M00345, partly present)
1) D-Ribulose 5-phosphate + Formaldehyde <=> D-arabino-Hex-3-ulose 6-phosphate. Reaction R05338. No gene is listed for this step.
2) D-arabino-Hex-3-ulose 6-phosphate <=> D-Fructose 6-phosphate. Reaction R05339. No gene is listed for this step.
3) D-Fructose 6-phosphate => D-Fructose 1,6-bisphosphate. ATP + D-Fructose 6-phosphate <=> ADP + D-Fructose 1,6-bisphosphate (R00756, EC 2.7.1.11). Catalysed by 6-phosphofructokinase 1: UP17_18195.
4) D-Fructose 1,6-bisphosphate <=> D-Glyceraldehyde 3-phosphate. D-Fructose 1,6-bisphosphate <=> Glycerone phosphate + D-Glyceraldehyde 3-phosphate (R01068, EC 4.1.2.13). Catalysed by fructose-bisphosphate aldolase, class II: UP17_24285.

## Further reactions
D-Ribose 5-phosphate <=> 5-Phospho-alpha-D-ribose 1-diphosphate. ATP + D-Ribose 5-phosphate <=> AMP + 5-Phospho-alpha-D-ribose 1-diphosphate (R01049, EC 2.7.6.1). Catalysed by ribose-phosphate pyrophosphokinase: UP17_00295.
2-Dehydro-3-deoxy-D-gluconate => 2-Dehydro-3-deoxy-6-phospho-D-gluconate. ATP + 2-Dehydro-3-deoxy-D-gluconate <=> ADP + 2-Dehydro-3-deoxy-6-phospho-D-gluconate (R01541, EC 2.7.1.45). Catalysed by 2-dehydro-3-deoxygluconokinase: UP17_10870.
D-Fructose 1,6-bisphosphate => D-Fructose 6-phosphate. D-Fructose 1,6-bisphosphate + H2O <=> D-Fructose 6-phosphate + Orthophosphate (R00762, EC 3.1.3.11). Catalysed by fructose-1,6-bisphosphatase II: glpX (UP17_24270).
alpha-D-Glucose 6-phosphate <=> beta-D-Fructose 6-phosphate (R02740, EC 5.3.1.9). Catalysed by glucose-6-phosphate isomerase: UP17_22775.
D-Gluconic acid => 6-Phospho-D-gluconate. ATP + D-Gluconic acid <=> ADP + 6-Phospho-D-gluconate (R01737, EC 2.7.1.12). Catalysed by gluconokinase: UP17_24525, UP17_01600.
D-Gluconic acid <=> 2-Keto-D-gluconic acid. D-Gluconic acid + NADP+ <=> 2-Keto-D-gluconic acid + NADPH + H+ (R01739, EC 1.1.1.215). Catalysed by glyoxylate/hydroxypyruvate/2-ketogluconate reductase: UP17_20160.
D-Ribose <=> D-Ribose 5-phosphate. ATP + D-Ribose <=> ADP + D-Ribose 5-phosphate (R01051, EC 2.7.1.15). Catalysed by ribokinase: UP17_24800.
alpha-D-Ribose 1-phosphate <=> D-Ribose 5-phosphate (R01057, EC 5.4.2.2, 5.4.2.7). Catalysed by phosphoglucomutase: UP17_12685, UP17_21585, UP17_04680; phosphopentomutase: UP17_15770.
beta-D-Glucose <=> D-Glucono-1,5-lactone. beta-D-Glucose + NAD+ <=> D-Glucono-1,5-lactone + NADH + H+ (R01520, EC 1.1.1.47). Catalysed by glucose 1-dehydrogenase: UP17_04525.
beta-D-Glucose <=> D-Glucono-1,5-lactone. beta-D-Glucose + NADP+ <=> D-Glucono-1,5-lactone + NADPH + H+ (R01521, EC 1.1.1.47). Catalysed by glucose 1-dehydrogenase: UP17_04525.
2-Deoxy-D-ribose 1-phosphate <=> 2-Deoxy-D-ribose 5-phosphate (R02749, EC 5.4.2.7). Catalysed by phosphopentomutase: UP17_15770.
2-Deoxy-D-ribose 5-phosphate <=> D-Glyceraldehyde 3-phosphate. 2-Deoxy-D-ribose 5-phosphate <=> D-Glyceraldehyde 3-phosphate + Acetaldehyde (R01066, EC 4.1.2.4). Catalysed by deoxyribose-phosphate aldolase: UP17_16745.
Deoxyribose <=> 2-Deoxy-D-ribose 5-phosphate. 2-Deoxy-D-ribose 5-phosphate + ADP <=> Deoxyribose + ATP (R02750, EC 2.7.1.15). Catalysed by ribokinase: UP17_24800.

## Modules complete in this genome
Pentose phosphate pathway (Pentose phosphate cycle) (M00004)
PRPP biosynthesis, ribose-5P => PRPP (M00005)
Pentose phosphate pathway, oxidative phase, glucose-6P => ribulose-5P (M00006)
Pentose phosphate pathway, non-oxidative phase, fructose-6P => ribose-5P (M00007)
